1296.67 (emmamglass/ProbioticsAndWomensHealth): Peptidoglycan biosynthesis
Organism: Mammaliicoccus sciuri
7 reactions and 11 genes.
The model file names no subsystems; reactions are grouped by the subsystem or pathway that their identifiers have in BiGG, VMH, KEGG or MetaCyc, so a group may be only a fragment of its pathway.
Gene identifiers with a prefix, such as sscu:CEP64_06225, appear to be sequence matches in KEGG and can belong to other species.

reaction | equation | compartment | EC | gene rule | PMID
rxn03901_c: Undecaprenyl-diphosphate phosphohydrolase | Bactoprenyl diphosphate + H2O => Undecaprenylphosphate + Phosphate + 2 H+ | cytosol | 3.6.1.27 | sscu:CEP64_06225 or erm:EYR00_04100 or sscu:CEP64_01700 or sscu:CEP64_09975 | -
rxn03903_c: Udpmurac(Oyl-L-Ala-D-Gamma-Glu-L-Lys-D-Ala-D-Ala):Undecaprenyl-Phosphate Phospho-N-Acetylmuramoyl-Pentapeptide-Transferase | UDPMurAc(oyl-L-Ala-D-gamma-Glu-L-Lys-D-Ala-D-Ala) + Undecaprenylphosphate <=> MurAc(oyl-L-Ala-D-gamma-Glu-L-Lys-D-Ala-D-Ala)-diphospho- undecaprenol + UMP | cytosol | 2.7.8.13 | sscu:CEP64_07655 | -
rxn03904_c: Udp-N-Acetylmuramoyl-L-Alanyl-Gamma-D-Glutamyl-Meso-2,6-Diaminopimeloyl-D-Alanyl-D-Alanine:Undecaprenyl-Phosphate Phospho-N-Acetylmuramoyl-Pentapeptide-Transferase | Undecaprenylphosphate + UDP-N-acetylmuramoyl-L-alanyl-D-glutamyl-6-carboxy-L-lysyl-D-alanyl- D-alanine <=> UMP + Undecaprenyl-diphospho-N-acetylmuramoyl-L-alanyl-D-glutamyl-meso-2-6-diaminopimeloyl-D-alanyl-D-alanine | cytosol | 2.7.8.13 | sscu:CEP64_07655 | -
rxn03408_c: Udp-N-Acetyl-D-Glucosamine:Undecaprenyl-Diphospho-N-Acetylmuramoyl-L-Alanyl-Gamma-D-Glutamyl-Meso-2,6-Diaminopimeloyl-D-Alanyl-D-Alanine 4-Beta-N-Acetylglucosaminlytransferase | Undecaprenyl-diphospho-N-acetylmuramoyl-L-alanyl-D-glutamyl-meso-2-6-diaminopimeloyl-D-alanyl-D-alanine + UDP-N-acetylglucosamine <=> Undecaprenyl-diphospho-N-acetylmuramoyl--N-acetylglucosamine-L-ala-D-glu-meso-2-6-diaminopimeloyl-D-ala-D-ala + UDP | cytosol | 2.4.1.227 | sscu:CEP64_06220 or lxy:O159_16300 | -
rxn03933_c: Udp-N-Acetyl-D-Glucosamine:N-Acetyl-Alpha-D-Muramyl(Oyl-L-Ala-Gamma-D-Glu-L-Lys-D-Ala-D-Ala)-Diphosphoundecaprenol 4-Beta-N-Acetylglucosaminlytransferase | MurAc(oyl-L-Ala-D-gamma-Glu-L-Lys-D-Ala-D-Ala)-diphospho- undecaprenol + UDP-N-acetylglucosamine <=> Undecaprenyl-diphospho-N-acetylmuramoyl-(N-acetylglucosamine)-L-alanyl-gamma-D-glutamyl-L-lysyl-D-alanyl-D-alanine + UDP | cytosol | 2.4.1.227 | sscu:CEP64_06220 or lxy:O159_16300 | -
rxn02009_c: Udp-N-Acetylmuramoyl-L-Alanyl-D-Glutamate:L-Lysine Gamma-Ligase (Adp-Forming) | L-Lysine + ATP + UDP-N-acetylmuramoyl-L-alanyl-D-glutamate => UDP-N-acetylmuramoyl-L-alanyl-D-glutamyl-L-lysine + ADP + Phosphate + H+ | cytosol | 6.3.2.7 | sscu:CEP64_08610 | -
rxn03140_c: Udp-N-Acetylmuramoyl-L-Alanyl-D-Glutamyl-L-Lysine:Alanyl-D-Alanine Ligase (Adp-Forming) | UDP-N-acetylmuramoyl-L-alanyl-D-glutamyl-L-lysine + ATP + Ala-Ala <=> UDP-N-acetylmuramoyl-L-alanyl-D-glutamyl-L-lysyl-D-alanyl-D-alanine + ADP + Phosphate + H+ | cytosol | 6.3.2.10 | hmo:HM1_1592 or sscu:CEP64_02955 or slac:SKTS_14590 | -

Genes: sscu:CEP64_06225, erm:EYR00_04100, sscu:CEP64_01700, sscu:CEP64_09975, sscu:CEP64_06220, lxy:O159_16300, hmo:HM1_1592, sscu:CEP64_02955, slac:SKTS_14590, sscu:CEP64_08610, sscu:CEP64_07655